One subsystem of Gut microbiome atlas model msp_0604, a genome-scale metabolic model of Dorea sp. CAG:105 (metagenomic species pangenome msp_0604): 5 reactions.
The model file names no subsystems; reactions are grouped by the subsystem or pathway that their identifiers have in BiGG, VMH, KEGG or MetaCyc, so a group may be only a fragment of its pathway.

1. L-Leucine:2-oxoglutarate aminotransferase, EC 2.6.1.42, 2.6.1.6, 2.6.1.67
   2-Oxoglutarate + L-Leucine <=> L-Glutamate + 4MOP  (cytosol)

2. L-Valine:2-oxoglutarate aminotransferase, EC 2.6.1.42, 2.6.1.6
   2-Oxoglutarate + L-Valine <=> L-Glutamate + 3-Methyl-2-oxobutanoate  (cytosol)

3. L-Isoleucine:2-oxoglutarate aminotransferase, EC 2.6.1.42
   2-Oxoglutarate + L-Isoleucine <=> L-Glutamate + 3MOP  (cytosol)

4. Propanoyl-CoA:carbon-dioxide ligase (ADP-forming), EC 6.4.1.3
   ATP + Propionyl-CoA + H2CO3 => ADP + Phosphate + H+ + D-methylmalonyl-CoA  (cytosol)

5. (S)-Methylmalonate semialdehyde:NAD+ oxidoreductase, EC 1.2.1.3
   H2O + NAD + 3-Oxo-2-methylpropanoate => NADH + 2 H+ + Methylmalonate  (cytosol)

Subsystem: Valine, leucine and isoleucine degradation